Organism: Alkalicaulis satelles. Proteins placed by automatic annotation (unreviewed entries).

Sub-pathway: glycine from L-threonine
Step 2 of 2: glycine C-acetyltransferase (EC 2.3.1.29). Genes: kbl (F1654_03895, A0A5M6ZPH1)
  glycine + acetyl-CoA = (2S)-2-amino-3-oxobutanoate + CoA [RHEA:20736]

Pathway: L-threonine degradation via oxydo-reductase pathway (amino-acid degradation) in Alkalicaulis satelles.
